Fatty Acid Biosynthesis (SMP0434915, PW450007)

Organism: actinobacillus succinogenes 130Z
Category: Metabolite Pathway / Metabolic
Propagated by homology from SMP0000919

Summary:
The fatty acid biosynthesis starts from acetyl-CoA reacting either with a holo-[acp] through a 3-oxoacyl-[acp] synthase 3 resulting in an acetyl-[acp] or react with hydrogen carbonate through an ATP driven acetyl-CoA carboxylase resulting in a malonyl-CoA. Malonyl-CoA reacts with a holo-acp] through a malonyl-CoA-ACP transacylase resulting in a malonyl-[acp]. This compound can react with a KASI protein resulting in an acetyl-[acp]. A malonyl-[acp] can also react with an acetyl-[acp] through KASI and KASII or with acetyl-CoA through a beta-ketoacyl-ACP synthase to produce an acetoacetyl-[acp]. An acetoacetyl-[acp] is also known as a 3-oxoacyl-[acp]. A 3-oxoacyl-[acp] is reduced through a NDPH mediated 3-oxoacyl-[acp] reductase resulting in a (3R)-3-hydroxyacyl-[acp] (R3 hydroxydecanoyl-[acp]) which can either join the fatty acid metabolism, be dehydrated by an 3R-hydroxymyristoyl-[acp] dehydratase to produce a trans-2-enoyl-[acp] or be dehydrated by a hydroxydecanoyl-[acp] to produce a trans-delta2 decenoyl-[acp]. Trans-2-enoyl-[acp] is reduced by a NADH driven enoyl-[acp] reductase resulting in a 2,3,4-saturated fatty acyl-[acp]. This product then reacts with malonyl-[acp] through KASI and KASII resulting in a holo-acyl carrier protein and a 3- oxoacyl-[acp]. Trans-delta2 decenoyl-[acp] reacts with a 3-hydroxydecanoyl-[acp] dehydrase producing a cis-delta 3-decenoyl-ACP. This product then reacts with KASI to produce a 3-oxo-cis-delta5-dodecenoyl-[acp], which in turn is reduced by a NADPH driven 3-oxoacyl-[acp] resulting in a 3R-hydroxy cis delta5-dodecenoyl-acp. This product is dehydrated by a (3R)-hydroxymyristoyl-[acp] dehydratase resulting in a trans-delta 3- cis-delta 5-dodecenoyl-[acp] which in turn is reduced by a NADH driven enoyl-[acp] reductase resulting in a cis-delta5-dodecenoyl-acp which becomes a metabolite of fatty acid metabolism

Compounds and other labels in the diagram:
(3R)-3-Hydroxyacyl-[acyl-carrier protein] ; 2,3,4-saturated fatty acyl-[acp] ; 3-oxo-cis-Δ5-dodecenoyl-[acp] ; 3-Oxoacyl-[acyl-carrier protein]; a (3R)-hydroxy cis Δ5-dodecenoyl-[acp]; acetoacetyl-[acp]; Acetyl-CoA; Adenosine diphosphate; Adenosine triphosphate; a holo-[acyl-carrier protein]; a malonyl-[acp]; an (R)-3-hydroxydecanoyl-[acp] ; an acetyl-[acp]; a trans-Δ2-decenoyl-[acp] ; Carbon dioxide; cis-Δ3-decenoyl-ACP; cis-Δ5-dodecenoyl-[acp] ; Coenzyme A; Fatty acid; Hydrogen carbonate; Hydrogen Ion; Malonyl-CoA; NAD; NADH; NAD  H+; NADP; NADPH; Phosphate; trans-2-enoyl-[acyl-carrier protein]; trans-Δ3-cis-Δ5-dodecenoyl-[acp]; Water

References:
PMID 1355089, PMID 9339543, PMID 9278503, PMID 3040739, PMID 3040734, PMID 9205837, PMID 1682920, PMID 1370469, PMID 2660106, PMID 2575489